Regulon: LOC103831316 targets
Species: Brassica rapa
Database: PlantRegMap

Genes with the motif in their promoter (1028):
LOC103832977, LOC103857973, LOC103853206, LOC103849797, LOC103866053, LOC103846032, LOC103850140, LOC103839536, LOC103871668, LOC103871950, LOC103839311, LOC103853084, LOC103855673, LOC103870140, LOC103854767, LOC103851649, LOC103833146, LOC103863207, LOC103839134, LOC103859002, LOC103843988, LOC103827533, LOC103855963, LOC103874494, LOC103873825,
LOC103845669, LOC103837471, LOC103839268, LOC103864390, LOC103845658, LOC103829000, LOC103840343, LOC103843202, LOC103860599, LOC103856650, LOC103850235, LOC103866143, LOC103874033, LOC103832150, TRNAT-UGU, LOC103865494, LOC103827788, LOC103844448, LOC103844648, LOC103841558, LOC103839743, LOC103848277, LOC103873781, LOC103853694, LOC103852736,
LOC103867311, LOC103874690, LOC103829761, LOC103852638, LOC103827614, LOC103838835, LOC103869428, LOC103838562, LOC103830992, LOC103841997, LOC103828099, LOC103840121, LOC103827978, LOC103827982, LOC103857155, LOC103862960, LOC103836806, LOC103843114, LOC103851702, LOC103863178, LOC103838505, LOC103873466, LOC103846112, LOC103865989, LOC103849020,
LOC103848242, LOC103874344, LOC103249150, TRNAN-GUU, LOC103866440, LOC103843621, LOC103844485, LOC103862159, LOC103843843, LOC103865875, LOC103856289, LOC103864922, LOC103843013, LOC103839733, LOC103847585, LOC103858934, LOC103829704, LOC103833951, LOC103856537, LOC103860653, LOC103829186, LOC103842787, LOC103866934, LOC103861000, LOC103843178,
LOC103846692, LOC103849526, LOC103869532, LOC103830832, LOC103869122, LOC103836516, LOC103859293, LOC103874478, LOC103837585, LOC103860798, LOC103846593, LOC103828976, LOC103871032, LOC103838809, LOC103863029, LOC103873339, LOC103870987, LOC103851624, LOC103831421, LOC103838547, LOC103872180, LOC103866755, LOC103858127, LOC103844247, LOC103864831,
LOC103842119, LOC103865902, LOC103861977, LOC103855141, LOC103827856, LOC103842409, LOC103844875, LOC103839563, LOC103867412, LOC103845887, LOC103873092, LOC103830113, LOC103852336, LOC103837949, LOC103838725, LOC103854438, LOC103853399, LOC103859133, LOC103838799, LOC103843901, LOC103850379, LOC103847278, LOC103854749, MIR5716, LOC103874363,
LOC103833248, LOC103827690, LOC103864454, LOC103866704, LOC103853511, LOC103838585, LOC103832225, LOC103837793, LOC103850844, LOC103865598, LOC103862033, LOC103842538, LOC103843139, LOC103866405, LOC103835344, TRNAA-UGC, TRNAH-GUG, LOC103851222, LOC103837042, LOC103840078, LOC103870160, LOC103839186, LOC103830419, LOC103864725, LOC103866031,
LOC103870198, LOC103848671, LOC103865532, LOC103855365, LOC103864665, LOC103840311, LOC103838045, LOC103853435, LOC103851065, LOC103867401, LOC103847490, LOC103839558, LOC103839185, LOC103849083, LOC103830697, LOC103835788, LOC103864278, LOC103839956, LOC103834937, LOC103848372, LOC103838002, LOC103846602, LOC103850995, LOC103872086, LOC103870601,
LOC103835453, LOC103870909, LOC103872373, LOC103872109, LOC103863593, LOC103848214, LOC103831928, LOC103851381, LOC103849190, LOC103857443, LOC103868849, LOC103848630, LOC103869540, LOC103862441, LOC103845316, LOC103871479, LOC103852249, LOC103843389, LOC103852743, LOC103855901, LOC103874479, LOC103840666, LOC103835434, LOC103863967, LOC103864674,
LOC103858985, LOC103863646, LOC103847664, LOC103837064, LOC103856662, LOC103838031, LOC103851759, LOC103851407, LOC103828729, LOC103827902, LOC103856820, LOC103849761, LOC103834460, LOC103854111, TRNAP-AGG, LOC103860499, LOC103862120, LOC103864932, LOC103860384, LOC103838656, LOC103873904, LOC103855272, LOC103843975, LOC103836416, LOC103851356,
LOC103848540, LOC103837018, LOC103864296, LOC103828233, LOC103867274, LOC103859733, LOC103848659, LOC103837794, LOC103844916, LOC103855377, LOC103828195, LOC103868539, LOC103841385, LOC103837930, LOC103863878, LOC103849748, LOC103850168, LOC103856328, LOC103827703, LOC103853914, LOC103863091, LOC103845463, LOC103855872, LOC103831416, LOC103838388,
LOC103872790, LOC103835095, LOC103830453, LOC103835761, LOC103830641, LOC103846617, LOC103869351, LOC103853098, LOC103836245, LOC103841173, LOC103860667, TRNAQ-CUG, LOC103861806, LOC103865945, LOC103850649, LOC103828566, TRNAK-UUU, LOC103837933, LOC103861227, LOC103855799, LOC103842827, LOC103842862, LOC103831067, LOC103858699, LOC103832281,
LOC103857325, LOC103838231, LOC103851688, LOC103870507, LOC103839321, LOC103865757, LOC103871674, LOC103851054, LOC103849999, LOC103845326, LOC103860846, LOC103874751, LOC103874849, LOC103867951, LOC103854586, LOC103850096, LOC103860064, LOC103871258, LOC103862506, LOC103862472, LOC103846579, LOC103858351, LOC103845584, LOC103846105, LOC103842100,
LOC103854241, LOC103835866, LOC103852170, LOC103841403, LOC103871746, LOC103836889, LOC103866376, LOC103844889, LOC103844917, LOC103831076, LOC103841849, LOC103856785, LOC103868834, LOC103839860, LOC103867437, LOC103832434, LOC103871676, LOC103827569, LOC103868410, LOC103870178, LOC103873101, LOC103867624, LOC103867590, LOC103843942, LOC103866344,
LOC103860601, LOC103850705, LOC103829266, LOC103849176, LOC103829806, LOC103839077, LOC103870441, LOC103841983, LOC103851461, LOC103868058, LOC103843177, LOC103865058, LOC103866794, LOC103863908, LOC103854362, LOC103834319, LOC103860972, LOC103873650, LOC103835517, LOC103851757, TRNAG-GCC, LOC103836076, LOC103841949, LOC103867229, LOC103851815,
LOC103850131, LOC103865463, LOC103867324, LOC103851296, LOC103839902, LOC103847383, LOC103862882, LOC103864478, TRNAD-GUC, LOC103867051, LOC103828655, LOC103861295, LOC103864584, LOC103859830, LOC103836320, LOC103864545, LOC103856490, LOC103842734, LOC103862239, LOC103842092, LOC103863589, LOC103836447, LOC103853258, LOC103846688, LOC103846438,
LOC103832634, LOC103851022, LOC103831705, LOC103842448, LOC103854689, LOC103831362, LOC103836010, LOC103861881, LOC103843210, LOC103871324, LOC103832748, LOC103869049, LOC103853190, LOC103841754, LOC103844349, LOC103872987, LOC103869665, LOC103855607, LOC103848133, LOC103857461, LOC103875431, LOC103841435, LOC103862606, LOC103832244, LOC103874362,
LOC103838216, LOC103857055, LOC103827687, LOC103857220, LOC103864619, LOC103873525, LOC103846353, LOC103831450, LOC103870860, LOC103848588, LOC103855363, LOC103838552, LOC103830143, LOC103846656, LOC103857116, LOC103868602, LOC103856496, LOC103838405, LOC103864585, LOC103827532, LOC103828452, LOC103870797, LOC103837756, LOC103845209, LOC103845379,
LOC103838827, LOC103842105, LOC103836309, LOC103838015, LOC103855072, LOC103857009, LOC103858622, LOC103873425, LOC103854908, LOC103840057, LOC103872300, LOC103836115, LOC103851737, LOC103859520, LOC103871775, LOC103843594, LOC103843524, LOC103865540, LOC103843459, LOC103845963, LOC103863501, LOC103850062, TRNAV-CAC, LOC103853024, LOC103865031,
LOC103872977, LOC103830769, LOC103851621, LOC103872040, LOC103860461, LOC103853822, LOC103861003, LOC103846809, LOC103868718, LOC103870095, LOC103863400, LOC103849478, LOC103843996, LOC103850527, TRNAR-ACG, LOC103846050, LOC103843570, LOC103861280, LOC103854774, LOC103874314, LOC103836414, LOC103867482, LOC103862620, LOC103830864, LOC103856592,
LOC103866172, LOC103861552, TRNAR-UCU, LOC103846122, LOC103856114, LOC103871483, LOC103827650, LOC103828963, LOC103860879, LOC103856288, LOC103835245, LOC103868514, LOC103859933, LOC103842849, LOC103830047, LOC103866884, LOC103875061, LOC103863615, LOC103846605, LOC103872108, LOC103874414, LOC103863551, LOC103870945, LOC103828606, LOC103844606,
LOC103834362, LOC103852986, LOC103870788, LOC103835697, LOC103832370, LOC103866597, LOC103841553, LOC103836913, LOC103832827, LOC103862855, LOC103830831, LOC103870181, LOC103840909, LOC103871164, LOC103874978, LOC103859163, LOC103843823, LOC103838064, LOC103860677, LOC103832468, LOC103849727, LOC103857751, LOC103841528, LOC103847639, LOC103828312,
LOC103841897, LOC103855474, LOC103872614, LOC103843858, LOC103868089, LOC103868837, LOC103842033, LOC103863800, LOC103871670, LOC103832553, LOC103871722, LOC103870854, LOC103865307, LOC103861723, LOC103839986, LOC103845147, LOC103860377, LOC103855540, LOC103874432, LOC103874881, LOC103851415, LOC103831238, LOC103860607, LOC103838526, LOC103839701,
LOC103845492, LOC103843840, LOC103863394, LOC103841238, LOC103846550, LOC103840046, LOC103838489, LOC103854780, LOC103863524, LOC103874835, LOC103845745, LOC103828118, LOC103853776, LOC103838525, LOC103875288, LOC103840015, LOC103847218, LOC103863049, LOC103832086, LOC103874998, LOC103873169, LOC103841106, LOC103833402, LOC103845975, LOC103827859,
LOC103865971, LOC103834489, LOC103872722, LOC103836374, LOC103833640, LOC103871888, LOC103871360, LOC103868197, LOC103863579, LOC103828048, LOC103847578, LOC103827552, LOC103828630, LOC103875329, LOC103872523, LOC103831111, LOC103860535, LOC103870803, LOC103845885, LOC103874278, LOC103845522, LOC103849186, LOC103874313, LOC103857748, LOC103839151,
LOC103853934, LOC103860154, LOC103831927, LOC103862283, LOC103830095, LOC103837618, LOC103843441, LOC103851019, LOC103855322, LOC103857255, LOC103830245, LOC103835246, LOC103862122, LOC103847296, LOC103851899, LOC103857858, LOC103836869, LOC103841999, LOC103834004, LOC103832320, LOC103854002, LOC103837929, LOC103842537, LOC103838090, LOC103830145,
LOC103829856, LOC103863966, LOC103836070, LOC103870794, LOC103859514, LOC103830219, LOC103867279, LOC103862181, LOC103843081, LOC103870445, LOC103868314, LOC103833341, LOC103865165, LOC103865732, LOC103834057, LOC103863046, LOC103871615, LOC103834270, LOC103874127, LOC103849164, TRNAQ-UUG, LOC103839469, LOC103846673, LOC103861513, LOC103864885,
LOC103832270, LOC103859098, TRNAL-UAG, LOC103837304, LOC103841753, LOC103849381, LOC103853088, LOC103870189, LOC103872969, LOC103854738, LOC103870974, LOC103860795, LOC103864476, LOC103836232, LOC103830672, LOC103861001, LOC103860452, LOC103834466, LOC103831084, LOC103853843, LOC103856695, LOC103868148, LOC103830037, LOC103828238, LOC103846577,
LOC103862123, LOC103852490, LOC103830216, LOC103827928, LOC103872242, LOC103838100, LOC103844366, LOC103865481, LOC103832923, LOC103862753, LOC103828642, LOC103874490, LOC103873416, LOC103847865, LOC103867359, LOC103848058, LOC103852102, LOC103848961, LOC103854711, LOC103844407, LOC103845903, LOC103857106, LOC103847229, LOC103833478, LOC103832056,
LOC103838615, LOC103865988, LOC103838359, LOC103864461, LOC103843613, LOC103837994, LOC103841066, LOC103871402, LOC103851021, LOC103861705, LOC103865880, LOC103837519, LOC103847855, LOC103836173, TRNAA-CGC, LOC103862887, TRNAV-AAC, LOC103857186, LOC103867429, LOC103859677, LOC103866307, LOC103863377, LOC103857219, LOC103875279, LOC103861489,
LOC103853984, LOC103863600, LOC103845030, LOC103830039, LOC103869315, LOC103858048, LOC103854621, LOC103855304, LOC103832812, LOC103829958, LOC103867064, LOC103863063, LOC103842192, LOC103860131, LOC103828021, LOC103868587, LOC103872216, LOC103848898, LOC103852772, LOC103847136, LOC103872900, LOC103832267, LOC103873444, LOC103850311, LOC103871759,
LOC103852588, LOC103873731, LOC103859797, LOC103840076, LOC103872817, LOC103862765, LOC103840940, LOC103869782, LOC103851079, LOC103875014, LOC103839978, LOC103830074, LOC103838389, LOC103874144, LOC103831895, LOC103832697, LOC103846158, LOC103831387, LOC103834263, LOC103861558, LOC103835922, LOC103873942, LOC103868801, LOC103865858, LOC103873641,
LOC103870175, LOC103830918, LOC103853939, LOC103847222, LOC103874777, LOC103860654, LOC103828131, LOC103865551, LOC103827746, LOC103829437, LOC103853179, LOC103866770, LOC103858790, LOC103869325, LOC103865910, LOC103872604, LOC103840104, LOC103855317, LOC103843819, LOC103838508, LOC103854692, LOC103830195, LOC103829252, LOC103849749, LOC103851316,
LOC103839057, LOC103852865, LOC103838711, LOC103833157, LOC103847638, LOC103835276, LOC103830771, LOC103852383, LOC103830684, LOC103865147, LOC103845622, LOC103833152, LOC103859088, LOC103840074, LOC103862519, LOC103851098, LOC103857579, LOC103860216, LOC103858098, LOC103836361, LOC103848658, LOC103872544, LOC103831876, LOC103830784, LOC103837913,
LOC103867595, LOC103834177, LOC103867725, LOC103863903, LOC103852918, LOC103871971, LOC103867602, LOC103827871, LOC103830739, LOC103827582, LOC103837765, LOC103868442, LOC103835596, LOC103834623, LOC103846917, LOC103848689, LOC103850533, LOC103837617, LOC103843553, LOC103860783, LOC103832872, LOC103852681, LOC103874648, LOC103827946, LOC103857238,
LOC103869793, LOC103835927, LOC103871346, LOC103866703, LOC103838594, LOC103839569, LOC103850075, LOC103857595, LOC103873476, LOC103851193, LOC103860531, LOC103843690, LOC103857090, LOC103840495, LOC103843573, LOC103860194, LOC103856729, LOC103846594, LOC103873792, LOC103859249, LOC103834567, LOC103841803, LOC103831725, LOC103873973, LOC103855500,
LOC103852494, LOC103860217, LOC103874514, LOC103854311, LOC103875456, LOC103851895, LOC103859030, LOC103828574, LOC103859089, LOC103866551, LOC103866990, LOC103860247, LOC103832535, LOC103829094, LOC103851767, LOC103858128, LOC103828831, LOC103863196, LOC103870501, LOC103857771, LOC103867267, LOC103831193, LOC103869469, LOC103851707, LOC103864023,
LOC103830823, LOC103873628, LOC103870387, LOC103868686, LOC103862622, LOC103840751, LOC103841644, LOC103843346, LOC103849798, LOC103837171, LOC103874247, LOC103836272, LOC103848984, LOC103865810, LOC103868734, LOC103848024, LOC103861927, LOC103838117, LOC103832451, LOC103832671, LOC103852765, LOC103864118, LOC103853449, LOC103841321, LOC103862890,
LOC103853402, LOC103850969, LOC103874383, LOC103847216, LOC103872883, LOC103837470, TRNAR-CCU, LOC103861377, LOC103869620, LOC103859294, LOC103846680, LOC103861770, LOC103868155, LOC103843951, LOC103831037, LOC103840033, TRNAL-CAA, LOC103838600, LOC103869625, LOC103831865, LOC103861026, LOC103868441, LOC103871300, MIR5721, LOC103828747,
LOC103841724, LOC103828144, LOC103874359, LOC103860134, LOC103836809, LOC103863961, LOC103843333, LOC103842279, LOC103872763, LOC103868470, LOC103868929, LOC103827855, LOC103830774, LOC103855508, LOC103850860, LOC103827692, LOC103840309, LOC103853378, LOC103835749, LOC103846554, LOC103875169, LOC103831572, LOC103864475, LOC103865944, LOC103841566,
LOC103850014, LOC103871682, LOC103839967, LOC103853924, LOC103867713, LOC103851611, LOC103855490, LOC103852291, LOC103835074, LOC103856256, LOC103869035, LOC103837073, LOC103828693, LOC103873166, LOC103829384, LOC103837147, LOC103845028, LOC103859928, LOC103844777, LOC103859777, LOC103852371, TRNAW-CCA, LOC103862821, LOC103837636, LOC103856484,
LOC103832083, LOC103875184, LOC103855044
